Selenocysteinyl-tRNA(Sec) biosynthesis in Lodderomyces orthopsilosis Co 90-125

Class: Aminoacyl-tRNA biosynthesis. Proteins placed by automatic annotation (unreviewed entries).

Other members. Genes: CORT_0B03460 (H8X115), CORT_0F04510 (H8X9K9)
